# Drug metabolism - other enzymes - Mesocricetus auratus (golden hamster)
KEGG pathway maua00983
Organism: Mesocricetus auratus (golden hamster) (Eukaryotes > Animals > Mammals > Rodents)
Derived from the reference map by orthology, which does not show that the pathway is active here.
Class: Metabolism > Xenobiotics biodegradation and metabolism

[Reactions]
* Capecitabine (JAN/USP/INN) => 5'-Deoxy-5-fluorocytidine. Capecitabine + H2O <=> 5'-Deoxy-5-fluorocytidine + 1-Pentanol + CO2 (R08220, EC 3.1.1.1). Catalysed by carboxylesterase 1: 101824810, 101825337, 101825594, 101831149, 101831681, 101831953, 101832386, 101832654, 106021868, 121135922, 121135945; carboxylesterase 2: 101827999, 101836296, 101836543, 101837070, Ces2 (101839668), 101841093, 101841813, 101842264, 101844888, 121136303, 121136304.
* 5'-Deoxy-5-fluorocytidine => Doxifluridine (JP19/INN). 5'-Deoxy-5-fluorocytidine + H2O <=> 5'-Deoxy-5-fluorouridine + Ammonia (R08221, EC 3.5.4.5). Catalysed by cytidine deaminase: Cda (106022025).
* Doxifluridine (JP19/INN) => Fluorouracil (JP19/USP/INN). 5'-Deoxy-5-fluorouridine + Orthophosphate <=> 5-FU + 5-Deoxyribose-1-phosphate (R08222, EC 2.4.2.4). Catalysed by thymidine phosphorylase: Tymp (101836863).
* Fluorouracil (JP19/USP/INN) => 5,6-Dihydro-5-fluorouracil. 5-FU + NADPH + H+ <=> 5,6-Dihydro-5-fluorouracil + NADP+ (R08226, EC 1.3.1.2). Catalysed by dihydropyrimidine dehydrogenase (NADP+): Dpyd (101842442).
* 5,6-Dihydro-5-fluorouracil => alpha-Fluoro-beta-ureidopropionic acid. 5,6-Dihydro-5-fluorouracil + H2O <=> alpha-Fluoro-beta-ureidopropionic acid (R08227, EC 3.5.2.2). Catalysed by dihydropyrimidinase: Dpys (101839120).
* alpha-Fluoro-beta-ureidopropionic acid => alpha-Fluoro-beta-alanine. alpha-Fluoro-beta-ureidopropionic acid + H2O <=> alpha-Fluoro-beta-alanine + CO2 + Ammonia (R08228, EC 3.5.1.6). Catalysed by beta-ureidopropionase: Upb1 (101834627).
* Fluorouracil (JP19/USP/INN) <=> 5-Fluorouridine. 5-FU + alpha-D-Ribose 1-phosphate <=> 5-Fluorouridine + Orthophosphate (R08229, EC 2.4.2.3). Catalysed by uridine phosphorylase: Upp2 (101828263), Upp1 (101840135).
* 5-Fluorouridine => 5-Fluorouridine monophosphate. 5-Fluorouridine + ATP <=> 5-Fluorouridine monophosphate + ADP (R08232, EC 2.7.1.48). Catalysed by uridine kinase: Uckl1 (101827680), Uck1 (101828693), Uck2 (101837520).
* 5-Fluorouridine monophosphate => 5-Fluorouridine diphosphate. ATP + 5-Fluorouridine monophosphate <=> ADP + 5-Fluorouridine diphosphate (R11891, EC 2.7.4.14). Catalysed by UMP-CMP kinase: Cmpk1 (101833753).
* 5-Fluorouridine diphosphate => 5-Fluorodeoxyuridine diphosphate. 5-Fluorodeoxyuridine diphosphate + Thioredoxin disulfide + H2O <=> 5-Fluorouridine diphosphate + Thioredoxin (R11893, EC 1.17.4.1). Catalysed by ribonucleoside-diphosphate reductase subunit M1: Rrm1 (101826102); ribonucleoside-diphosphate reductase subunit M2: Rrm2 (101833872), Rrm2b (101842154).
* 5-Fluorodeoxyuridine diphosphate => 5-Fluorodeoxyuridine triphosphate. ATP + 5-Fluorodeoxyuridine diphosphate <=> ADP + 5-Fluorodeoxyuridine triphosphate (R11895, EC 2.7.4.6). Catalysed by nucleoside-diphosphate kinase: Nme3 (101824018), Nme6 (101829086), Nme4 (101829200), Nme7 (101829249), 101838863, 106021590.
* 5-Fluorodeoxyuridine triphosphate => 5-Fluorodeoxyuridine monophosphate. 5-Fluorodeoxyuridine triphosphate + H2O <=> 5-Fluorodeoxyuridine monophosphate + Diphosphate (R11896, EC 3.6.1.23). Catalysed by dUTP diphosphatase: Dut (101827041), 101841957.
* 5-Fluorodeoxyuridine monophosphate => 5-Fluorodeoxyuridine diphosphate. ATP + 5-Fluorodeoxyuridine monophosphate <=> ADP + 5-Fluorodeoxyuridine diphosphate (R11892, EC 2.7.4.14). Catalysed by UMP-CMP kinase: Cmpk1.
* 5-Fluorouridine diphosphate => 5-Fluorouridine triphosphate. ATP + 5-Fluorouridine diphosphate <=> ADP + 5-Fluorouridine triphosphate (R11894, EC 2.7.4.6). Catalysed by nucleoside-diphosphate kinase: Nme3, Nme6, Nme4, Nme7, 101838863, 106021590.
* Fluorouracil (JP19/USP/INN) <=> Floxuridine (USP/INN). 5-FU + 2-Deoxy-D-ribose 1-phosphate <=> 5-Fluorodeoxyuridine + Orthophosphate (R08230, EC 2.4.2.4). Catalysed by thymidine phosphorylase: Tymp.
* Floxuridine (USP/INN) => 5-Fluorodeoxyuridine monophosphate. 5-Fluorodeoxyuridine + ATP <=> 5-Fluorodeoxyuridine monophosphate + ADP (R08233, EC 2.7.1.21). Catalysed by thymidine kinase: 101834759, Tk2 (101835862), Tk1 (101843393).
* Fluorouracil (JP19/USP/INN) => 5-Fluorouridine monophosphate. 5-FU + 5-Phospho-alpha-D-ribose 1-diphosphate <=> 5-Fluorouridine monophosphate + Diphosphate (R08231, EC 2.4.2.10). Catalysed by uridine monophosphate synthetase: Umps (101829792).
* Mercaptopurine (INN) => 6-Thiourate. 6-Mercaptopurine + 2 H2O + 2 Oxygen <=> 6-Thiourate + 2 Hydrogen peroxide (R08235, EC 1.17.3.2). Catalysed by xanthine dehydrogenase/oxidase: Xdh (101831049).
* Mercaptopurine (INN) => 6-Methylmercaptopurine. 6-Mercaptopurine + S-Adenosyl-L-methionine <=> 6-Methylmercaptopurine + S-Adenosyl-L-homocysteine (R08236, EC 2.1.1.67). Catalysed by thiopurine S-methyltransferase: Tpmt (101835820).
* 6-Methylmercaptopurine => 6-Methylthiopurine 5'-monophosphate ribonucleotide. 6-Methylmercaptopurine + 5-Phospho-alpha-D-ribose 1-diphosphate <=> 6-Methylthiopurine 5'-monophosphate ribonucleotide + Diphosphate (R08238, EC 2.4.2.8). Catalysed by hypoxanthine phosphoribosyltransferase: Hprt1 (101843724).
* Mercaptopurine (INN) => 6-Thioinosine-5'-monophosphate. 6-Mercaptopurine + 5-Phospho-alpha-D-ribose 1-diphosphate <=> 6-Thioinosine-5'-monophosphate + Diphosphate (R08237, EC 2.4.2.8). Catalysed by hypoxanthine phosphoribosyltransferase: Hprt1.
* 6-Thioinosine-5'-monophosphate => 6-Methylthiopurine 5'-monophosphate ribonucleotide. 6-Thioinosine-5'-monophosphate + S-Adenosyl-L-methionine <=> 6-Methylthiopurine 5'-monophosphate ribonucleotide + S-Adenosyl-L-homocysteine (R08239, EC 2.1.1.67). Catalysed by thiopurine S-methyltransferase: Tpmt.
* 6-Thioinosine-5'-monophosphate => 6-Thioxanthine 5'-monophosphate. 6-Thioinosine-5'-monophosphate + NAD+ + H2O <=> 6-Thioxanthine 5'-monophosphate + NADH + H+ (R08240, EC 1.1.1.205). Catalysed by IMP dehydrogenase: Impdh1 (101838245), Impdh2 (101843324).
* 6-Thioxanthine 5'-monophosphate => 6-Thioguanosine monophosphate. 6-Thioxanthine 5'-monophosphate + ATP + L-Glutamine + H2O <=> 6-Thioguanosine monophosphate + AMP + Diphosphate + L-Glutamate (R08244, EC 6.3.5.2). Catalysed by GMP synthase (glutamine-hydrolysing): Gmps (101828827).
* 6-Thioguanosine monophosphate => 6-Methylthioguanosine monophosphate. 6-Thioguanosine monophosphate + S-Adenosyl-L-methionine <=> 6-Methylthioguanosine monophosphate + S-Adenosyl-L-homocysteine (R08246, EC 2.1.1.67). Catalysed by thiopurine S-methyltransferase: Tpmt.
* 6-Mercaptopurine ribonucleoside triphosphate => 6-Thioinosine-5'-monophosphate. 6-Mercaptopurine ribonucleoside triphosphate + H2O <=> 6-Thioinosine-5'-monophosphate + Diphosphate (R08243, EC 3.6.1.66). Catalysed by XTP/dITP diphosphohydrolase: Itpa (101827223).
* Tioguanine (INN) => 6-Thioguanosine monophosphate. Thioguanine + 5-Phospho-alpha-D-ribose 1-diphosphate <=> 6-Thioguanosine monophosphate + Diphosphate (R08245, EC 2.4.2.8). Catalysed by hypoxanthine phosphoribosyltransferase: Hprt1.
* Isoniazid (JP19/USP/INN) => N-Acetylisoniazid. Acetyl-CoA + Isoniazid <=> CoA + N-Acetylisoniazid (R08248, EC 2.3.1.5). Catalysed by arylamine N-acetyltransferase: Nat1 (101840278), Nat2 (101840555).
* N-Acetylisoniazid => Isonicotinic acid + Acetylhydrazine. N-Acetylisoniazid + H2O <=> Acetylhydrazine + Isonicotinic acid (R08249, EC 3.1.1.1). Catalysed by carboxylesterase 1: 101824810, 101825337, 101825594, 101831149, 101831681, 101831953, 101832386, 101832654, 106021868, 121135922, 121135945.
* Acetylhydrazine => N,N'-Diacetylhydrazine. Acetyl-CoA + Acetylhydrazine <=> CoA + N,N'-Diacetylhydrazine (R08250, EC 2.3.1.5). Catalysed by arylamine N-acetyltransferase: Nat1, Nat2.
* Hydrazine => Acetylhydrazine. Acetyl-CoA + Hydrazine <=> CoA + Acetylhydrazine (R11902, EC 2.3.1.5). Catalysed by arylamine N-acetyltransferase: Nat1, Nat2.
* Acetylhydrazine => Hepatotoxins. Acetylhydrazine + NADPH + H+ + Oxygen <=> Hepatotoxins + NADP+ + H2O (R11904, EC 1.14.14.-). Catalysed by cytochrome P450 family 2 subfamily E1: 101843716.
* Hepatotoxins => R-S-Glutathione. Hepatotoxins + Glutathione <=> R-S-Glutathione (R11905, EC 2.5.1.18). Catalysed by glutathione S-transferase: 101822455, Gstm3 (101827423), Mgst2 (101827603), 101827684, 101827709, 101828115, 101829268, 101829715, Gstm4 (101830172), Mgst1 (101830434), Mgst3 (101838578), 101840543, 101840807, Gsto2 (101842834), 101843100, 101843394, 101843674, 101843868, 101843938, 106021440, 110339199, 110341285, 110341553, 110341562, 110342127; glutathione S-transferase P: 101840758, Gstp1 (101841030).
* Isoniazid (JP19/USP/INN) => Hydrazine + Isonicotinic acid. Isoniazid + H2O <=> Isonicotinic acid + Hydrazine (R08251, EC 3.1.1.1). Catalysed by carboxylesterase 1: 101824810, 101825337, 101825594, 101831149, 101831681, 101831953, 101832386, 101832654, 106021868, 121135922, 121135945.
* Irinotecan (INN) => SN-38. Irinotecan + H2O <=> SN-38 + 1,4'-Bipiperidine-1'-carboxylic acid (R08255, EC 3.1.1.1). Catalysed by carboxylesterase 1: 101824810, 101825337, 101825594, 101831149, 101831681, 101831953, 101832386, 101832654, 106021868, 121135922, 121135945; carboxylesterase 2: 101827999, 101836296, 101836543, 101837070, Ces2, 101841093, 101841813, 101842264, 101844888, 121136303, 121136304.
* SN-38 => SN38 glucuronide. SN-38 + UDP-glucuronate <=> SN38 glucuronide + UDP (R08259, EC 2.4.1.17). Catalysed by glucuronosyltransferase: 101822554, 101822914, 101841486, 101842056, 101842501, 101843034, 101843125, 101843667, 101843930, 101844450, 101844897, 110340534, 121140860, 121140861, 121140865, 121140982, 121142750, 121142751, 121142752.
* SN38 glucuronide => SN-38. SN38 glucuronide + H2O <=> SN-38 + D-Glucuronate (R08260, EC 3.2.1.31). Catalysed by beta-glucuronidase: Gusb (101840680).
* NPC => SN-38. NPC + H2O <=> SN-38 + 4-Amino-1-piperidinecarboxylic acid (R08258, EC 3.1.1.1). Catalysed by carboxylesterase 1: 101824810, 101825337, 101825594, 101831149, 101831681, 101831953, 101832386, 101832654, 106021868, 121135922, 121135945; carboxylesterase 2: 101827999, 101836296, 101836543, 101837070, Ces2, 101841093, 101841813, 101842264, 101844888, 121136303, 121136304.
* Isoniazid (JP19/USP/INN) => Isonicotinoyl radical. Isoniazid + Hydrogen peroxide <=> Isonicotinoyl radical + Diimine + 2 H2O (R11906, EC 1.11.2.2). Catalysed by myeloperoxidase: Mpo (101830171).
